Metabolic network seed_Seed196627_4 of Corynebacterium glutamicum (strain ATCC 13032 / DSM 20300 / JCM 1318 / BCRC 11384 / CCUG 27702 / LMG 3730 / NBRC 12168 / NCIMB 10025 / NRRL B-2784 / 534): one group of reactions.

- Glycolate:NAD+ oxidoreductase (rxn00512): NADH + H(+) + glyoxylate <=> NAD(+) + glycolate [cytoplasm]
- 6-phospho-D-gluconate:NADP+ 2-oxidoreductase (decarboxylating) (rxn01115): NADP(+) + 6-phospho-D-gluconate => NADPH + CO2 + D-ribulose 5-phosphate [cytoplasm]. Genes: peg.1640
- L-homoserine:NADP+ oxidoreductase (rxn01302): NADP(+) + L-homoserine <=> NADPH + H(+) + L-aspartate 4-semialdehyde [cytoplasm]. Genes: peg.1137
- L-Homoserine:NAD+ oxidoreductase (rxn01301): NADH + H(+) + L-aspartate 4-semialdehyde <=> NAD(+) + L-homoserine [cytoplasm]. Genes: peg.1137
- 3-Isopropylmalate:NAD+ oxidoreductase (rxn03062): NADH + (2S)-2-isopropyl-3-oxosuccinate + H(+) <=> NAD(+) + (2R,3S)-3-isopropylmalate [cytoplasm]. Genes: peg.1237
- (R)-2,3-Dihydroxy-3-methylbutanoate:NADP+ oxidoreductase (isomerizing) (rxn03068): NADP(+) + (2R)-2,3-dihydroxy-3-methylbutanoate <=> NADPH + 3-hydroxy-3-methyl-2-oxobutanoate + H(+) [cytoplasm]. Genes: peg.1224
- (S)-Lactate:NAD+ oxidoreductase (rxn00499): NADH + H(+) + pyruvate <=> NAD(+) + (S)-lactate [cytoplasm]. Genes: peg.2810
- R01652 (rxn01208): (2S)-2-isopropyl-3-oxosuccinate + H(+) => CO2 + 4-methyl-2-oxopentanoate [cytoplasm]
- 3-Phospho-D-glycerate:NAD+ 2-oxidoreductase (rxn01101): NADH + H(+) + 3-phosphooxypyruvate <=> NAD(+) + (2R)-3-phosphoglycerate [cytoplasm]. Genes: peg.1235
- Shikimate:NADP+ 3-oxidoreductase (rxn01740): NADP(+) + shikimate <=> NADPH + H(+) + 3-dehydroshikimate [cytoplasm]. Genes: peg.1088 or peg.2111 or peg.457
- oxalosuccinate carboxy-lyase (2-oxoglutarate-forming) (rxn00199): (S)-oxalosuccinate + H(+) => 2-oxoglutarate + CO2 [cytoplasm]. Genes: peg.783
- R07406 (rxn05116): (2S)-2-amino-3-oxo-4-(phosphonatooxy)butanoate(3-) + 2 H(+) => 3-amino-2-oxopropyl phosphate + CO2 [cytoplasm]
- 4-methyl-3-oxo-hexanoyl-ACP:NADP+ oxidoreductase (rxn05360): 4-methyl-3-hydroxy-hexanoyl-ACP + NADP(+) <=> 4-methyl-3-oxo-hexanoyl-ACP + NADPH [cytoplasm]. Genes: peg.56 or peg.586
- 6-methyl-3-oxo-octanoyl-ACP:NADP+ oxidoreductase (rxn05364): 6-methyl-3-hydroxy-octanoyl-ACP + NADP(+) <=> 6-methyl-3-oxo-octanoyl-ACP + NADPH [cytoplasm]. Genes: peg.56 or peg.586
- 8-methyl-3-oxo-decanoyl-ACP:NADP+ oxidoreductase (rxn05368): 8-methyl-3-hydroxy-decanoyl-ACP + NADP(+) <=> 8-methyl-3-oxo-decanoyl-ACP + NADPH [cytoplasm]. Genes: peg.56 or peg.586
- 10-methyl-3-oxo-dodecanoyl-ACP:NADP+ oxidoreductase (rxn05372): NADP(+) + 10-methyl-3-hydroxy-dodecanoyl-ACP <=> NADPH + 10-methyl-3-oxo-dodecanoyl-ACP [cytoplasm]. Genes: peg.56 or peg.586
- 12-methyl-3-oxo-tetra-decanoyl-ACP:NADP+ oxidoreductase (rxn05376): NADP(+) + 12-methyl-3-hydroxy-tetra-decanoyl-ACP <=> NADPH + 12-methyl-3-oxo-tetra-decanoyl-ACP [cytoplasm]. Genes: peg.56 or peg.586
- 14-methyl-3-oxo-hexa-decanoyl-ACP:NADP+ oxidoreductase (rxn05380): NADP(+) + 14-methyl-3-hydroxy-hexa-decanoyl-ACP <=> NADPH + 14-methyl-3-oxo-hexa-decanoyl-ACP [cytoplasm]. Genes: peg.56 or peg.586
- 5-methyl-3-oxo-hexanoyl-ACP:NADP+ oxidoreductase (rxn05385): 5-methyl-3-hydroxy-hexanoyl-ACP + NADP(+) <=> 5-methyl-3-oxo-hexanoyl-ACP + NADPH [cytoplasm]. Genes: peg.56 or peg.586
- 7-methyl-3-oxo-octanoyl-ACP:NADP+ oxidoreductase (rxn05389): 7-methyl-3-hydroxy-octanoyl-ACP + NADP(+) <=> 7-methyl-3-oxo-octanoyl-ACP + NADPH [cytoplasm]. Genes: peg.56 or peg.586
- 9-methyl-3-oxo-decanoyl-ACP:NADP+ oxidoreductase (rxn05393): 9-methyl-3-hydroxy-decanoyl-ACP + NADP(+) <=> 9-methyl-3-oxo-decanoyl-ACP + NADPH [cytoplasm]. Genes: peg.56 or peg.586
- 11-methyl-3-oxo-dodecanoyl-ACP:NADP+ oxidoreductase (rxn05397): NADP(+) + 11-methyl-3-hydroxy-dodecanoyl-ACP <=> NADPH + 11-methyl-3-oxo-dodecanoyl-ACP [cytoplasm]. Genes: peg.56 or peg.586
- 13-methyl-3-oxo-tetra-decanoyl-ACP:NADP+ oxidoreductase (rxn05401): NADP(+) + 13-methyl-3-hydroxy-tetra-decanoyl-ACP <=> NADPH + 13-methyl-3-oxo-tetra-decanoyl-ACP [cytoplasm]. Genes: peg.56 or peg.586
- 15-methyl-3-oxo-hexa-decanoyl-ACP:NADP+ oxidoreductase (rxn05405): NADP(+) + 15-methyl-3-hydroxy-hexa-decanoyl-ACP <=> NADPH + 15-methyl-3-oxo-hexa-decanoyl-ACP [cytoplasm]. Genes: peg.56 or peg.586
- 4-methyl-3-oxo-pentanoyl-ACP:NADP+ oxidoreductase (rxn05410): 4-methyl-3-hydroxy-pentanoyl-ACP + NADP(+) <=> 4-methyl-3-oxo-pentanoyl-ACP + NADPH [cytoplasm]. Genes: peg.56 or peg.586
- 6-methyl-3-oxo-heptanoyl-ACP:NADP+ oxidoreductase (rxn05414): 6-methyl-3-hydroxy-heptanoyl-ACP + NADP(+) <=> 6-methyl-3-oxo-heptanoyl-ACP + NADPH [cytoplasm]. Genes: peg.56 or peg.586
- 8-methyl-3-oxo-nonanoyl-ACP:NADP+ oxidoreductase (rxn05418): 8-methyl-3-hydroxy-nonanoyl-ACP + NADP(+) <=> 8-methyl-3-oxo-nonanoyl-ACP + NADPH [cytoplasm]. Genes: peg.56 or peg.586
- 10-methyl-3-oxo-undecanoyl-ACP:NADP+ oxidoreductase (rxn05422): NADP(+) + 10-methyl-3-hydroxy-undecanoyl-ACP <=> NADPH + 10-methyl-3-oxo-undecanoyl-ACP [cytoplasm]. Genes: peg.56 or peg.586
- 12-methyl-3-oxo-tridecanoyl-ACP:NADP+ oxidoreductase (rxn05426): NADP(+) + 12-methyl-3-hydroxy-tridecanoyl-ACP <=> NADPH + 12-methyl-3-oxo-tridecanoyl-ACP [cytoplasm]. Genes: peg.56 or peg.586
- 14-methyl-3-oxo-pentadecanoyl-ACP:NADP+ oxidoreductase (rxn05430): NADP(+) + 14-methyl-3-hydroxy-pentadecanoyl-ACP <=> NADPH + 14-methyl-3-oxo-pentadecanoyl-ACP [cytoplasm]. Genes: peg.56 or peg.586
- 3-Hydroxyoctodecanoyl-ACP:NADP+ oxidoreductase (rxn05461): 3-Hydroxyoctodecanoyl-ACP + NADP(+) <=> 3-Oxooctodecanoyl-ACP + NADPH [cytoplasm]. Genes: peg.56 or peg.586
- dTDP-6-deoxy-L-mannose:NADP+ 4-oxidoreductase (rxn02003): dTDP-4-dehydro-beta-L-rhamnose + NADPH + H(+) <=> dTDP-beta-L-rhamnose + NADP(+) [cytoplasm]. Genes: peg.374
- L-histidinal:NAD+ oxidoreductase (rxn00863): L-histidine + NADH + 2 H(+) <=> NAD(+) + L-histidinal + H2O [cytoplasm]. Genes: peg.1816
- L-Histidinol:NAD+ oxidoreductase (rxn02159): L-histidinol + NAD(+) <=> NADH + H(+) + L-histidinal [cytoplasm]. Genes: peg.1816
- (S)-Lactate:ferricytochrome-c 2-oxidoreductase (rxn00145): (S)-lactate + 2 Cytochrome c3 <=> pyruvate + 2 Cytochrome c2 [cytoplasm]. Genes: peg.2817
- (R)-Lactate:ferricytochrome-c 2-oxidoreductase (rxn00146): (R)-lactate + 2 Cytochrome c3 <=> pyruvate + 2 Cytochrome c2 [cytoplasm]. Genes: peg.949
- acyl-CoA dehydrogenase (decanoyl-CoA) (rxn10012): NADH + (2E)-decenoyl-CoA + H(+) => decanoyl-CoA + NAD(+) [cytoplasm]. Genes: peg.1229
- 1-Deoxy-D-xylulose-5-phosphate isomeroreductase (rxn03958): NADP(+) + 2-C-methyl-D-erythritol 4-phosphate <=> NADPH + H(+) + 1-deoxy-D-xylulose 5-phosphate [cytoplasm]. Genes: peg.1679
- 2,3-Dihydroxy-3-methylbutanoate:NADP+ oxidoreductase (isomerizing) (rxn02186): (2S)-2-acetolactate + NADPH + H(+) <=> NADP(+) + (2R)-2,3-dihydroxy-3-methylbutanoate [cytoplasm]. Genes: peg.1224
- IMP:NAD+ oxidoreductase (rxn00834): IMP + NAD(+) + H2O <=> XMP + NADH + H(+) [cytoplasm]. Genes: peg.1440 or (peg.693 and peg.694)
- (R)-2,3-Dihydroxy-3-methylpentanoate:NADP+ oxidoreductase (isomerizing) (rxn03435): (R)-3-hydroxy-3-methyl-2-oxopentanoate + NADPH + H(+) <=> (2R,3R)-2,3-dihydroxy-3-methylpentanoate + NADP(+) [cytoplasm]. Genes: peg.1224
- 2-Acetolactate methylmutase (rxn02187): (2S)-2-acetolactate <=> 3-hydroxy-3-methyl-2-oxobutanoate [cytoplasm]. Genes: peg.1224
- beta-D-Glucose-6-phosphate:NADP+ 1-oxoreductase (rxn01975): 6-phospho-D-glucono-1,5-lactone + NADPH + H(+) <=> beta-D-glucose 6-phosphate + NADP(+) [cytoplasm]. Genes: peg.2012
- Isocitrate:NADP+ oxidoreductase (rxn01387): (S)-oxalosuccinate + NADPH + H(+) <=> NADP(+) + isocitrate(3-) [cytoplasm]. Genes: peg.783
- (S)-2-Aceto-2-hydroxybutanoate:NADP+ oxidoreductase (isomerizing) (rxn03436): (R)-3-hydroxy-3-methyl-2-oxopentanoate <=> (S)-2-ethyl-2-hydroxy-3-oxobutanoate [cytoplasm]. Genes: peg.1224
- (S)-Malate:(acceptor) oxidoreductase (rxn00935): FADH2 + 2 H(+) + oxaloacetate <=> FAD + (S)-malate [cytoplasm]. Genes: peg.1487
- sn-Glycerol-3-phosphate:(acceptor) 2-oxidoreductase (rxn00616): FADH2 + 2 H(+) + dihydroxyacetone phosphate <=> FAD + sn-glycerol 3-phosphate [cytoplasm]. Genes: peg.2172
- DLACTDEHYDROGFAD-RXN.c.metaexp.CPD-9956_UBIQUINONE-8 (rxn08783): ubiquinol-8 + pyruvate <=> ubiquinone-8 + (R)-lactate [cytoplasm]. Genes: peg.949
- lactate oxidation (rxn08792): ubiquinol-8 + pyruvate <=> ubiquinone-8 + (S)-lactate [cytoplasm]. Genes: peg.2817
- L-Lactate dehydrogenase (menaquinone) (rxn08793): menaquinone-8 + (S)-lactate => menaquinol-8 + pyruvate [cytoplasm]. Genes: peg.2817
- (S)-malate:NAD+ oxidoreductase (rxn00248): NADH + H(+) + oxaloacetate <=> (S)-malate + NAD(+) [cytoplasm]. Genes: peg.2406
- FAD-dependent malate dehydrogenase (rxn08900): (S)-malate + ubiquinone-8 <=> ubiquinol-8 + oxaloacetate [cytoplasm]. Genes: peg.1487
- Malate dehydrogenase (menaquinone 8 as acceptor) (rxn08901): (S)-malate + menaquinone-8 => menaquinol-8 + oxaloacetate [cytoplasm]. Genes: peg.1487
- (S)-Malate:NADP+ oxidoreductase(oxaloacetate-decarboxylating) (rxn00161): (S)-malate + NADP(+) => NADPH + CO2 + pyruvate [cytoplasm]. Genes: peg.2904
- L-Arabitol:NADP+ 1-oxidoreductase (rxn01291): L-arabinose + NADPH + H(+) <=> NADP(+) + L-arabinitol [cytoplasm]. Genes: peg.2386
- myo-Inositol:NAD+ 2-oxidoreductase (rxn00879): scyllo-inosose + NADH + H(+) <=> myo-inositol + NAD(+) [cytoplasm]. Genes: peg.2957 or peg.199 or peg.202 or peg.206
- D-Mannitol:NAD+ 2-oxidoreductase (rxn00629): NADH + D-fructose + H(+) <=> D-mannitol + NAD(+) [cytoplasm]. Genes: peg.145
- UDP-glucose:NAD+ 6-oxidoreductase (rxn00211): UDP-alpha-D-glucuronate + 2 NADH + 3 H(+) <=> UDP-alpha-D-glucose + 2 NAD(+) + H2O [cytoplasm]. Genes: peg.399
- D-glucose-6-phosphate:NADP+ 1-oxidoreductase (rxn00604): 6-phospho-D-glucono-1,5-lactone + NADPH + H(+) <=> D-glucose 6-phosphate + NADP(+) [cytoplasm]. Genes: peg.2012
- 5-amino-6-(5-phosphoribitylamino)uracil:NADP+ 1'-oxidoreductase (rxn02474): 5-Amino-6--5-phosphoribitylaminouracil + NADP(+) <=> 5-Amino-6--5-phosphoribosylaminouracil + NADPH + H(+) [cytoplasm]. Genes: peg.2081
- sn-Glycerol-3-phosphate:NAD+ 2-oxidoreductase (rxn00611): NADH + H(+) + dihydroxyacetone phosphate <=> NAD(+) + sn-glycerol 3-phosphate [cytoplasm]. Genes: peg.1266
- R03758 (rxn02666): (2S)-2-amino-3-oxobutanoate + H(+) => aminoacetone + CO2 [cytoplasm]
- (R)-Pantoate:NADP+ 2-oxidoreductase (rxn01790): NADP(+) + (R)-pantoate <=> NADPH + H(+) + 2-dehydropantoate [cytoplasm]. Genes: peg.1045 or peg.1224
- sn-Glycerol-3-phosphate:NADP+ 2-oxidoreductase (rxn00612): NADP(+) + sn-glycerol 3-phosphate <=> NADPH + H(+) + dihydroxyacetone phosphate [cytoplasm]. Genes: peg.1266

Group: Oxidoreductases: acting on the CH-OH group of donors (EC 1.1)
